MapMan bin: Secondary metabolism > terpenoids > carotenoid biosynthesis > carotenes > phytoene desaturase (PDS)
Species: Schrenkiella parvula
Database: MapMan bin assignment (PLAZA 5.0)
Identifier: 9.1.6.1.2
Parent bin: Secondary metabolism > terpenoids > carotenoid biosynthesis > carotenes

Genes assigned to this bin (1):
- Sp7g12070
